MapMan bin: Protein biosynthesis > organelle machinery > mitochondrial ribosome > small ribosomal subunit proteome > component mtRPS4
Species: Secale cereale
Database: MapMan bin assignment (PLAZA 5.0)
Identifier: 17.7.1.2.3
Parent bin: Protein biosynthesis > organelle machinery > mitochondrial ribosome > small ribosomal subunit proteome

Genes assigned to this bin (5):
GWHGASIY001767 GWHGASIY020565 GWHGASIY036600 GWHGASIY033625 GWHGASIY005481
